A KEGG organism pathway
Organism: Streptomyces niveus (Prokaryotes > Bacteria > Actinomycetota > Streptomyces)
Genes are placed on KEGG's reference pathway by orthology. The organism may not use every step.

Genes
  BBN63_05120: long-chain fatty acid--CoA ligase [K01897; EC 6.2.1.3]
  BBN63_13480: long-chain fatty acid--CoA ligase [K01897; EC 6.2.1.3]
  BBN63_23895: long-chain fatty acid--CoA ligase [K01897; EC 6.2.1.3]
  BBN63_25930: long-chain fatty acid--CoA ligase [K01897; EC 6.2.1.3]
  BBN63_10815: NADH pyrophosphatase [K03426; EC 3.6.1.22]
  BBN63_02345: serine--glyoxylate aminotransferase [K00830; EC 2.6.1.44, 2.6.1.45, 2.6.1.51]
  BBN63_04550: amino acid oxidase [K00273; EC 1.4.3.3]
  BBN63_28880: isocitrate dehydrogenase (NADP(+)) [K00031; EC 1.1.1.42]
  BBN63_22835: hydroxymethylglutaryl-CoA lyase [K01640; EC 4.1.3.4]
  BBN63_10695: catalase [K03781; EC 1.11.1.6]
  BBN63_23370: superoxide dismutase [K04564; EC 1.15.1.1]

Name of this pathway: Peroxisome - Streptomyces niveus
KEGG pathway snw04146
Class: Cellular Processes > Transport and catabolism
